5-phospho-alpha-D-ribose 1-diphosphate biosynthesis in Anaerotruncus colihominis

Class: Metabolic intermediate biosynthesis. Proteins placed by automatic annotation (unreviewed entries).

Sub-pathway: 5-phospho-alpha-D-ribose 1-diphosphate from D-ribose 5-phosphate (route I)
Step 1 of 1: ribose-phosphate diphosphokinase (EC 2.7.6.1). Genes: prs (B5F11_15775, A0A1Y4MWZ8), prs (D0435_14160, A0A845QP06)
  D-ribose 5-phosphate + ATP = 5-phospho-alpha-D-ribose 1-diphosphate + AMP + H(+) [RHEA:15609]

Not placed at a step:
Member: phosphopentomutase (EC 5.4.2.7). Genes: deoB (B5F11_07080, A0A1Y4MUR0), deoB (D0435_01610, A0A845QF41)
  alpha-D-ribose 1-phosphate = D-ribose 5-phosphate [RHEA:18793]
  2-deoxy-alpha-D-ribose 1-phosphate = 2-deoxy-D-ribose 5-phosphate [RHEA:27658]
